Pathway: Ribosome - Gimesia fumaroli
KEGG pathway gfm03010
Organism: Gimesia fumaroli (Prokaryotes > Bacteria > Planctomycetota > Gimesia)
Projected from a reference pathway through KEGG orthologs, so not all of it need apply to this organism.
Class: Genetic Information Processing > Translation

Genes:
- rpsA_2 (Enr17x_25380): 30S ribosomal protein S1 [K02945]
- rpsA_3 (Enr17x_49210): 30S ribosomal protein S1 [K02945]
- rpsB (Enr17x_35820): 30S ribosomal protein S2 [K02967]
- rpsC (Enr17x_56110): 30S ribosomal protein S3 [K02982]
- rpsD (Enr17x_48040): 30S ribosomal protein S4 [K02986]
- rpsE (Enr17x_56010): 30S ribosomal protein S5 [K02988]
- rpsF (Enr17x_14040): 30S ribosomal protein S6 [K02990]
- rpsG (Enr17x_56200): 30S ribosomal protein S7 [K02992]
- rpsH (Enr17x_56040): 30S ribosomal protein S8 [K02994]
- rpsI (Enr17x_09970): 30S ribosomal protein S9 [K02996]
- rpsJ (Enr17x_56180): 30S ribosomal protein S10 [K02946]
- rpsK (Enr17x_55970): 30S ribosomal protein S11 [K02948]
- rpsL (Enr17x_56210): 30S ribosomal protein S12 [K02950]
- rpsM (Enr17x_55980): 30S ribosomal protein S13 [K02952]
- rpsN2 (Enr17x_60890): Alternate 30S ribosomal protein S14 [K02954]
- rpsO (Enr17x_33710): 30S ribosomal protein S15 [K02956]
- rpsP (Enr17x_32160): 30S ribosomal protein S16 [K02959]
- rpsQ (Enr17x_56080): 30S ribosomal protein S17 [K02961]
- rpsR (Enr17x_60880): 30S ribosomal protein S18 [K02963]
- rpsS (Enr17x_56130): 30S ribosomal protein S19 [K02965]
- rpsT (Enr17x_35130): 30S ribosomal protein S20 [K02968]
- rpsU (Enr17x_55760): 30S ribosomal protein S21 [K02970]
- rplA (Enr17x_56270): 50S ribosomal protein L1 [K02863]
- rplB (Enr17x_56140): 50S ribosomal protein L2 [K02886]
- rplC (Enr17x_56170): 50S ribosomal protein L3 [K02906]
- rplD (Enr17x_56160): 50S ribosomal protein L4 [K02926]
- rplE (Enr17x_56050): 50S ribosomal protein L5 [K02931]
- rplF (Enr17x_56030): 50S ribosomal protein L6 [K02933]
- rplL_2 (Enr17x_56250): 50S ribosomal protein L7/L12 [K02935]
- rplI (Enr17x_14060): 50S ribosomal protein L9 [K02939]
- rplJ (Enr17x_56260): 50S ribosomal protein L10 [K02864]
- rplK (Enr17x_56280): 50S ribosomal protein L11 [K02867]
- rplM (Enr17x_09960): 50S ribosomal protein L13 [K02871]
- rplN (Enr17x_56070): 50S ribosomal protein L14 [K02874]
- rplO (Enr17x_56000): 50S ribosomal protein L15 [K02876]
- rplP (Enr17x_56100): 50S ribosomal protein L16 [K02878]
- rplQ (Enr17x_55950): 50S ribosomal protein L17 [K02879]
- rplR (Enr17x_56020): 50S ribosomal protein L18 [K02881]
- rplS (Enr17x_32140): 50S ribosomal protein L19 [K02884]
- rplT (Enr17x_13810): 50S ribosomal protein L20 [K02887]
- rplU (Enr17x_06170): 50S ribosomal protein L21 [K02888]
- rplV (Enr17x_56120): 50S ribosomal protein L22 [K02890]
- rplW (Enr17x_56150): 50S ribosomal protein L23 [K02892]
- rplX (Enr17x_56060): 50S ribosomal protein L24 [K02895]
- rplY (Enr17x_14020): 50S ribosomal protein L25 [K02897]
- rpmA (Enr17x_30970): 50S ribosomal protein L27 [K02899]
- rpmB (Enr17x_12630): 50S ribosomal protein L28 [K02902]
- rpmC (Enr17x_56090): 50S ribosomal protein L29 [K02904]
- rpmE2 (Enr17x_35720): 50S ribosomal protein L31 type B [K02909]
- rpmG2 (Enr17x_56320): 50S ribosomal protein L33 2 [K02913]
- rpmI (Enr17x_13800): 50S ribosomal protein L35 [K02916]
